Pathway: RNA degradation - Sulfodiicoccus acidiphilus
KEGG pathway sacd03018
Organism: Sulfodiicoccus acidiphilus (Prokaryotes > Archaea > Thermoproteota > Sulfodiicoccus)
Derived from the reference map by orthology, which does not show that the pathway is active here.
Class: Genetic Information Processing > Folding, sorting and degradation

[Genes]
HS1genome_2341: RNA-binding protein [K07573]
HS1genome_0268: RNA-binding protein [K03679]
HS1genome_0270: exosome complex exonuclease [K12589]
HS1genome_0269: exosome complex exonuclease Rrp41 [K11600]
HS1genome_1116: hypothetical protein [K01689; EC 4.2.1.11]
HS1genome_0012: thermosome subunit [K04077; EC 5.6.1.7]
HS1genome_1018: thermosome subunit [K04077; EC 5.6.1.7]
HS1genome_1422: thermosome subunit [K04077; EC 5.6.1.7]
